Gpr37
Organism: Mus musculus (translated from human by orthology)
Evidence: text mining, prediction, high-throughput screens or automatic expansion of pathway diagrams; not curated as such by hand
Identifier: Q9QY42
Protein name: Prosaposin receptor GPR37

Text-mined or predicted regulation:
- Transcription factors without a cited paper, each regulates transcription of Gpr37: Ctcf, E2f1, Foxa1, Gata2, Gata3, Hnf4a, Stat1, Tfap2c [PAZAR, DoRothEA confidence D]; Egr1 [ENCODE-distal, PAZAR, DoRothEA confidence D]; Ep300, Hdac2, Max, Tbp [ENCODE-distal]